Target: Hspa9
Organism: Mus musculus (translated from human by orthology)
Identifier: P38647
Protein name: Stress-70 protein, mitochondrial

Regulation collected from pathway and interaction resources:
- Phosphorylation at Thr62 by Ttk [SIGNOR; PMID 17573779]
- Phosphorylation at Ser65 by Ttk [SIGNOR; PMID 17573779]